# D-beta-hydroxybutyrate dehydrogenase, mitochondrial (Corticosteroid 11-beta-dehydrogenase isozyme 1, Hsd11b1, UniProt P50172)

Organism: Mus musculus
EC: 1.1.1.146
Copies in the complex: 4

## Function
Catalyzes reversibly the conversion of cortisol to the inactive metabolite cortisone.

## Reactions catalysed
(R)-3-Hydroxybutyric acid + NAD <=> Acetoacetic acid + NADH